MapMan bin: Cell cycle organisation > cytokinesis > endoplasmic reticulum (ER) reorganisation > ER-associated protein (Reticulon)
Species: Brassica napus
Database: MapMan bin assignment (PLAZA 5.0)
Identifier: 13.4.5.1
Parent bin: Cell cycle organisation > cytokinesis > endoplasmic reticulum (ER) reorganisation

Genes assigned to this bin (53):
- A01p14930
- A01p36070
- A01p41930
- A02p14830
- A02p31770
- A02p31800
- A03p29310
- A03p40590
- A03p41250
- A03p54610
- A04p01030
- A05p01640
- A05p30140
- A05p38330
- A05p38850
- A07p05330
- A07p21990
- A07p25570
- A07p34680
- A08p21940
- A09p00110
- A09p14110
- A09p14980
- A09p27940
- A09p47110
- A09p56840
- C01p18630
- C01p46020
- C02p24270
- C02p29620
- C02p49180
- C02p49190
- C03p35410
- C03p49400
- C03p50360
- C03p80530
- C04p01880
- C04p18510
- C04p53080
- C05p45570
- C05p57150
- C05p57890
- C06p21940
- C06p27560
- C06p41770
- C07p08500
- C07p52930
- C08p29370
- C08p39800
- C09p00720
- C09p17000
- C09p18150
- C09p35420
